Glycolysis in Desulfovibrio intestinalis

Class: Carbohydrate degradation. Proteins placed by automatic annotation (unreviewed entries).

Sub-pathway: D-glyceraldehyde 3-phosphate and glycerone phosphate from D-glucose
Step 2 of 4: glucose-6-phosphate isomerase (EC 5.3.1.9). Genes: pgi (HNQ38_000638, A0A7W8C1N7)
  alpha-D-glucose 6-phosphate = beta-D-fructose 6-phosphate [RHEA:11816]
Step 3 of 4: 6-phosphofructokinase (EC 2.7.1.11); diphosphate--fructose-6-phosphate 1-phosphotransferase (EC 2.7.1.90). Genes: pfkA (HNQ38_001863, A0A7W8FFB7)
  beta-D-fructose 6-phosphate + ATP = beta-D-fructose 1,6-bisphosphate + ADP + H(+) [RHEA:16109]
  beta-D-fructose 6-phosphate + diphosphate = beta-D-fructose 1,6-bisphosphate + phosphate + H(+) [RHEA:13613]

Sub-pathway: D-glyceraldehyde 3-phosphate from glycerone phosphate
Step 1 of 1: triose-phosphate isomerase (EC 5.3.1.1). Genes: tpiA (HNQ38_001967, A0A7W8FHH5)
  D-glyceraldehyde 3-phosphate = dihydroxyacetone phosphate [RHEA:18585]

Sub-pathway: pyruvate from D-glyceraldehyde 3-phosphate
Step 2 of 5: phosphoglycerate kinase (EC 2.7.2.3). Genes: pgk (HNQ38_001188, A0A7W8C3N0)
  (2R)-3-phosphoglycerate + ATP = (2R)-3-phospho-glyceroyl phosphate + ADP [RHEA:14801]
Step 3 of 5: phosphoglycerate mutase (2,3-diphosphoglycerate-dependent) (EC 5.4.2.11); phosphoglycerate mutase (2,3-diphosphoglycerate-independent) (EC 5.4.2.12). Genes: gpmI (HNQ38_001300, A0A7W8C085)
  (2R)-2-phosphoglycerate = (2R)-3-phosphoglycerate [RHEA:15901]
Step 4 of 5: phosphopyruvate hydratase (EC 4.2.1.11). Genes: eno (HNQ38_002340, A0A7W8C245)
  (2R)-2-phosphoglycerate = phosphoenolpyruvate + H2O [RHEA:10164]
Step 5 of 5: pyruvate kinase (EC 2.7.1.40). Genes: HNQ38_000937 (A0A7W8C106)
  pyruvate + ATP = phosphoenolpyruvate + ADP + H(+) [RHEA:18157]
